# Two-component system - Qipengyuania gelatinilytica
KEGG pathway qge02020
Organism: Qipengyuania gelatinilytica (Prokaryotes > Bacteria > Alphaproteobacteria > Qipengyuania)
The steps and any description are KEGG's general ones. This genome's genes are matched to them by orthology.
Class: Environmental Information Processing > Signal transduction

[Interactions and regulation (reference wiring, genes placed by orthology)]
* Orthophosphate is linked to K3136_14010 [phoR] (relation type not given).
* K3136_14010 [phoR] activates phoB/K3136_05295 [phoB] by phosphorylation.
* K3136_07125 [glnD] activates K3136_12115 [glnB].
* K3136_12115 [glnB] activates K3136_01410 [glnL].
* K3136_01410 [glnL] activates ntrC by phosphorylation.
* ntrC induces expression of glnA.
* Nitrogen is linked to K3136_01410 [glnL] and K3136_01420 [ntrY] (relation type not given).
* K3136_01420 [ntrY] activates K3136_01425 [ntrX] by phosphorylation.
* Succinate/(S)-Malate/L-Aspartate is linked to K3136_05390 [dctB] (relation type not given).
* K3136_05390 [dctB] activates K3136_05395 [dctD] by phosphorylation.
* K3136_04690 [chvG] activates K3136_04685 [chvI] by phosphorylation.
* The complex of K3136_11280 [cheA] + K3136_11250 [mcp]/K3136_01685 [mcp] + K3136_11275 [cheW] activates K3136_11270 [cheY] and cheB/K3136_11500 [cheBR] by phosphorylation.
* cheB/K3136_11500 [cheBR] inhibits K3136_11250 [mcp]/K3136_01685 [mcp] by demethylation.
* K3136_11260 [cheR]/K3136_11500 [cheBR] activates K3136_11250 [mcp]/K3136_01685 [mcp] by methylation.
* K3136_09555 [divK] indirectly inhibits K3136_02225 [cckA].
* K3136_02225 [cckA] activates K3136_11670 [chpT] by phosphorylation.
* K3136_11670 [chpT] inhibits K3136_02115 [cpdR] by phosphorylation.
* K3136_11670 [chpT] activates K3136_09715 [ctrA] by phosphorylation.

[Genes]
* K3136_14010: two-component sensor histidine kinase [K07636; EC 2.7.13.3]
* phoB (K3136_13975): phosphate regulon transcriptional regulator PhoB [K07657]
* K3136_05295: response regulator transcription factor [K07657]
* K3136_07780: alkaline phosphatase D family protein [K01113; EC 3.1.3.1]
* K3136_14000: substrate-binding domain-containing protein [K02040]
* K3136_06335: Do family serine endopeptidase [K04771; EC 3.4.21.107]
* K3136_08435: COX15/CtaA family protein [K02259; EC 1.17.99.9]
* K3136_05835: glycoside hydrolase family 68 protein [K00692; EC 2.4.1.10]
* dnaA (K3136_06355): chromosomal replication initiator protein DnaA [K02313]
* K3136_04690: sensor histidine kinase [K14980; EC 2.7.13.3]
* K3136_04685: response regulator transcription factor [K14981]
* K3136_11335: CoA ester lyase [K01644; EC 4.1.3.34]
* K3136_05360: CoA ester lyase [K01644; EC 4.1.3.34]
* K3136_05415: NAD-dependent malic enzyme [K00027; EC 1.1.1.38]
* K3136_05765: NAD-dependent malic enzyme [K00027; EC 1.1.1.38]
* K3136_08485: LytTR family DNA-binding domain-containing protein [K08083]
* K3136_03195: response regulator transcription factor [K07684]
* K3136_02845: Flp family type IVb pilin [K02651]
* K3136_02850: Flp family type IVb pilin [K02651]
* K3136_09950: Flp family type IVb pilin [K02651]
* cpaB (K3136_11980): Flp pilus assembly protein CpaB [K02279]
* cpaB (K3136_09945): Flp pilus assembly protein CpaB [K02279]
* K3136_11975: type II and III secretion system protein family protein [K02280]
* K3136_09940: type II and III secretion system protein family protein [K02280]
* K3136_11965: pilus assembly protein CpaE [K02282]
* K3136_09915: AAA family ATPase [K02282]
* K3136_04440: CpaF family protein [K02283; EC 7.4.2.8]
* K3136_09910: CpaF family protein [K02283; EC 7.4.2.8]
* K3136_11960: type II secretion system F family protein [K12510]
* K3136_09905: type II secretion system F family protein [K12510]
* K3136_11955: type II secretion system F family protein [K12511]
* K3136_09900: type II secretion system F family protein [K12511]
* K3136_07125: [protein-PII] uridylyltransferase [K00990; EC 2.7.7.59]
* K3136_12115: P-II family nitrogen regulator [K04751]
* K3136_01410: PAS domain-containing protein [K07708; EC 2.7.13.3]
* ntrC (K3136_01415): nitrogen regulation protein NR(I) [K07712]
* glnA (K3136_12110): type I glutamate--ammonia ligase [K01915; EC 6.3.1.2]
* K3136_01420: HAMP domain-containing protein [K13598; EC 2.7.13.3]
* K3136_01425: sigma-54 dependent transcriptional regulator [K13599]
* K3136_11925: acetyl-CoA C-acetyltransferase [K00626; EC 2.3.1.9]
* K3136_12360: acetyl-CoA C-acetyltransferase [K00626; EC 2.3.1.9]
* K3136_01020: acetyl-CoA C-acyltransferase [K00626; EC 2.3.1.9]
* K3136_03030: acetyl-CoA acetyltransferase [K00626; EC 2.3.1.9]
* K3136_06945: acetyl-CoA C-acetyltransferase [K00626; EC 2.3.1.9]
* K3136_07580: acetyl-CoA C-acyltransferase [K00626; EC 2.3.1.9]
* K3136_05390: hypothetical protein [K10125; EC 2.7.13.3]
* K3136_05395: sigma-54 dependent transcriptional regulator [K10126]
* rpoN (K3136_09720): RNA polymerase factor sigma-54 [K03092]
* K3136_11260: protein-glutamate O-methyltransferase CheR [K00575; EC 2.1.1.80]
* K3136_11500: PAS domain-containing protein [K13924; EC 2.1.1.80, 3.1.1.61]
* K3136_11250: HAMP domain-containing protein [K03406]
* K3136_01685: chemotaxis protein [K03406]
* K3136_11275: chemotaxis protein CheW [K03408]
* K3136_11280: chemotaxis protein CheA [K03407; EC 2.7.13.3]
* K3136_11270: response regulator [K03413]
* cheB (K3136_11265): chemotaxis-specific protein-glutamate methyltransferase CheB [K03412; EC 3.1.1.61, 3.5.1.44]
* K3136_13200: response regulator transcription factor [K02658]
* K3136_09555: response regulator [K11443]
* K3136_02225: response regulator [K13587; EC 2.7.13.3]
* K3136_11670: histidine phosphotransferase [K13588]
* K3136_09715: response regulator transcription factor [K13584]
* K3136_02115: response regulator [K13589]
* K3136_05400: DctP family TRAP transporter solute-binding subunit [K11688]
* K3136_05405: TRAP transporter small permease [K11689]
* K3136_05410: TRAP transporter large permease [K11690]
* K3136_12540: LuxR C-terminal-related transcriptional regulator [K14987]
* K3136_12545: LuxR C-terminal-related transcriptional regulator [K14987]
* K3136_09530: Crp/Fnr family transcriptional regulator [K10914]
* K3136_04895: glutaminase [K01425; EC 3.5.1.2]
* petA (K3136_09095): ubiquinol-cytochrome c reductase iron-sulfur subunit [K00411; EC 7.1.1.8]
* K3136_09100: cytochrome b/b6 [K00412]
* K3136_09105: cytochrome c1 [K00413]
* K3136_10290: cytochrome c family protein [K08738]
* K3136_10750: cytochrome ubiquinol oxidase subunit I [K00425; EC 7.1.1.7]
* cydB (K3136_10745): cytochrome d ubiquinol oxidase subunit II [K00426; EC 7.1.1.7]
* K3136_08505: TolC family outer membrane protein [K12340]
* K3136_12380: polysaccharide export protein [K01991]
* K3136_13635: SLBB domain-containing protein [K01991]
* K3136_02155: polysaccharide export protein [K01991]
* K3136_03080: polysaccharide export protein [K01991]
* K3136_13715: low molecular weight phosphotyrosine protein phosphatase [K25307; EC 3.1.3.48]
* wecB (K3136_08850): UDP-N-acetylglucosamine 2-epimerase (non-hydrolyzing) [K01791; EC 5.1.3.14]
